Organism: Acetobacter okinawensis. Proteins placed by automatic annotation (unreviewed entries).

Member: acyl phosphate:glycerol-3-phosphate acyltransferase (EC 2.3.1.275). Genes: plsY (HK26_12050, A0A252BW05)
  an acyl phosphate + sn-glycerol 3-phosphate = a 1-acyl-sn-glycero-3-phosphate + phosphate [RHEA:34075]
Member: phosphate acyltransferase (EC 2.3.1.274). Genes: plsX (HK26_00405, A0A252BYR8)
  a fatty acyl-[ACP] + phosphate = an acyl phosphate + holo-[ACP] [RHEA:42292]

Pathway: phospholipid metabolism (lipid metabolism) in Acetobacter okinawensis.
